pyrimidine nucleobases salvage I

Organism: Zostera marina
Source: ZmarinaCyc enzyme list, placed on PMN pathways by enzyme name (computationally predicted pathway/genome database)

Identifier: PWY-7183
Synonyms: uracil salvage
Pathway class: Pyrimidine Nucleotide Salvage
Part of: superpathway of pyrimidine ribonucleosides salvage; superpathway of pyrimidine nucleobases salvage
Linked pathways: UMP -> UTP and CTP de novo biosynthesis
Evidence in the reference record: experimental

Summary (from the reference record of this pathway):
General Background The essential ribonucleoside triphosphates (UTP and CTP) can be synthesized either de novo (see superpathway of pyrimidine ribonucleotides de novo biosynthesis) or by utilizing free pyrimidine bases (uracil and cytosine) or their nucleosides (uridine and cytidine) by importing them from the environment. Both free bases and nucleosides can be imported into the cell by specialized transporters [PMID 8982282, 22616996, 22857534]. On the other hand, nucleotides (which are phosphorylated) can not be imported due to their negative charge, and thus can not be salvaged from the environment. Salvage is very important for many types of organisms and cells. Studies with the plant Arabidopsis thaliana showed that uracil salvage is necessary for early development [PMID 19563437] and that uridine salvage plays a crucial role in photoassimilate allocation and partioning [PMID 21828290]. The inability to salvage uracil caused a light-dependent dramatic pale-green to albino phenotype, dwarfism and the inability to produce viable progeny in loss-of-function mutants [PMID 19563437]. In mammals it is generally accepted that only the liver and kidney maintain de novo pyrimidine and purine synthesis, and supply other tissues and organs, including the brain, with pyrimidine nucleosides (mainly uridine) and purine nucleosides and bases for nucleotide synthesis [PMID 11782482, 15772079, 16769123]. Any of the pyrimidine bases and pyrimidine nucleosides can in theory serve as a total source of pyrimidine for ribonucleoside triphosphates biosynthesis (and subsequently for deoxyribonucleoside triphosphates synthesis). It is well documented that yeast prefer to salvage nucleobases, while animals prefer the salvage of nucleosides. About This Pathway The key enzyme in the salvage of the pyrimidine nucleobase uracil is uracil phosphoribosyltransferase (UPRT) (EC 2.4.2.9), which transfers a phosphoribosyl group from 5-phospho-α-D-ribose 1-diphosphate (PRPP) to uracil, generating UMP in a single step. The enzyme is found in archaea, bacteria, lower eukaryotes and plants [PMID 16660311, 216696, 2189783, 8856065, 11773618, 14658380]. This pathway was shown to be the major route for uracil salvage in potato tubers [PMID 12244448]. Mammals lack the enzyme, and thereby are unable to perform the one-step salvage of uracil [PMID 15685165] and are limited to recycling pyrimidine nucleosides via uridine kinases (see pyrimidine ribonucleosides salvage I). Some archaea, bacteria and lower eukaryotes that possess the enzyme cytosine deaminase (EC 3.5.4.1) are also able to salvage exogenously supplied cytosine by converting it to uracil (see pyrimidine nucleobases salvage II).

Reactions in order:
1. 5-phospho-α-D-ribose 1-diphosphate + uracil => diphosphate + UMP (EC 2.4.2.9; URACIL-PRIBOSYLTRANS-RXN)
   enzyme: uracil phosphoribosyltransferase, encoded by Zosma03g08020, Zosma05g08090, Zosma04g15390, Zosma04g22130

Genes (4): Zosma03g08020, Zosma05g08090, Zosma04g15390, Zosma04g22130
